# Cysteine and methionine metabolism - Nostoc edaphicum
KEGG pathway ned00270
Organism: Nostoc edaphicum (Prokaryotes > Bacteria > Cyanobacteriota > Nostoc)
Projected from a reference pathway through KEGG orthologs, so not all of it need apply to this organism.
Class: Metabolism > Amino acid metabolism

Methionine degradation (module M00035, complete in this genome)
(1) L-Methionine => S-Adenosyl-L-methionine. Orthophosphate + Diphosphate + S-Adenosyl-L-methionine <=> ATP + L-Methionine + H2O (R00177, EC 2.5.1.6). Catalysed by S-adenosylmethionine synthetase: HUN01_16950.
(2) S-Adenosyl-L-methionine => S-Adenosyl-L-homocysteine. S-Adenosyl-L-methionine + DNA cytosine <=> S-Adenosyl-L-homocysteine + 5-Methylcytosine in DNA (R04858, EC 2.1.1.37). Catalysed by DNA (cytosine-5)-methyltransferase 1: HUN01_03410, HUN01_12695, HUN01_25345, HUN01_26640, HUN01_28475.
(3) S-Adenosyl-L-homocysteine => L-Homocysteine. S-Adenosyl-L-homocysteine + H2O <=> Adenosine + L-Homocysteine (R00192, EC 3.13.2.1). Catalysed by adenosylhomocysteinase: HUN01_13680.
(4) L-Serine + L-Homocysteine => L-Cystathionine. L-Serine + L-Homocysteine <=> L-Cystathionine + H2O (R01290, EC 4.2.1.22). Catalysed by cystathionine beta-synthase: HUN01_13785.

Cysteine biosynthesis, serine => cysteine (module M00021, complete in this genome)
(1) L-Serine <=> O-Acetyl-L-serine. L-Serine + Acetyl-CoA <=> O-Acetyl-L-serine + CoA (R00586, EC 2.3.1.30). Catalysed by serine O-acetyltransferase: cysE (HUN01_04085), cysE (HUN01_17915), cysE (HUN01_22780).
(2) O-Acetyl-L-serine + Hydrogen sulfide => L-Cysteine. O-Acetyl-L-serine + Hydrogen sulfide <=> L-Cysteine + Acetate (R00897, EC 2.5.1.47). Catalysed by cysteine synthase: cysK (HUN01_04075), cysK (HUN01_04915), HUN01_10830, cysK (HUN01_24820).

Methionine biosynthesis, aspartate => homoserine => methionine (module M00017, partly present)
(1) L-Aspartate => 4-Phospho-L-aspartate. ATP + L-Aspartate <=> ADP + 4-Phospho-L-aspartate (R00480, EC 2.7.2.4). Catalysed by aspartate kinase: HUN01_19110.
(2) 4-Phospho-L-aspartate => L-Aspartate 4-semialdehyde. L-Aspartate 4-semialdehyde + Orthophosphate + NADP+ <=> 4-Phospho-L-aspartate + NADPH + H+ (R02291, EC 1.2.1.11). Catalysed by aspartate-semialdehyde dehydrogenase: HUN01_21430.
(3) L-Aspartate 4-semialdehyde <=> L-Homoserine. L-Homoserine + NAD+ <=> L-Aspartate 4-semialdehyde + NADH + H+ (R01773, EC 1.1.1.3). Catalysed by homoserine dehydrogenase: HUN01_16935. Alternatively: L-Homoserine + NADP+ <=> L-Aspartate 4-semialdehyde + NADPH + H+ (R01775, EC 1.1.1.3). Catalysed by homoserine dehydrogenase: HUN01_16935.
(4) L-Homoserine <=> O-Succinyl-L-homoserine. Succinyl-CoA + L-Homoserine <=> CoA + O-Succinyl-L-homoserine (R01777, EC 2.3.1.46). Catalysed by homoserine O-acetyltransferase/O-succinyltransferase: metX (HUN01_02100), metX (HUN01_34700).
(5) O-Succinyl-L-homoserine => L-Cystathionine. Reaction R03260. No gene is listed for this step.
(6) From the product of step 3: L-Homoserine => O-Phospho-L-homoserine. ATP + L-Homoserine <=> ADP + O-Phospho-L-homoserine (R01771, EC 2.7.1.39). Catalysed by homoserine kinase: HUN01_10200.
(7) O-Phospho-L-homoserine => L-Cystathionine. Reaction R13363. No gene is listed for this step.
(8) L-Cystathionine => L-Homocysteine. Reaction R01286. No gene is listed for this step.
(9) L-Homocysteine => L-Methionine. 5-Methyltetrahydrofolate + L-Homocysteine <=> Tetrahydrofolate + L-Methionine (R00946, EC 2.1.1.13). Catalysed by 5-methyltetrahydrofolate--homocysteine methyltransferase: metH (HUN01_05140). Alternatively: 5-Methyltetrahydropteroyltri-L-glutamate + L-Homocysteine <=> Tetrahydropteroyltri-L-glutamate + L-Methionine (R04405, EC 2.1.1.14). Catalysed by 5-methyltetrahydropteroyltriglutamate--homocysteine methyltransferase: metE (HUN01_02720).

Further reactions
  5'-Methylthioadenosine => S-Methyl-5-thio-D-ribose 1-phosphate. 5'-Methylthioadenosine + Orthophosphate <=> Adenine + S-Methyl-5-thio-D-ribose 1-phosphate (R01402, EC 2.4.2.28). Catalysed by 5'-methylthioadenosine phosphorylase: HUN01_08240; purine-nucleoside/S-methyl-5'-thioadenosine phosphorylase / adenosine deaminase: pgeF (HUN01_23535).
  S-Methyl-5-thio-D-ribose 1-phosphate <=> S-Methyl-5-thio-D-ribulose 1-phosphate (R04420, EC 5.3.1.23). Catalysed by methylthioribose-1-phosphate isomerase: mtnA (HUN01_23875).
  1,2-Dihydroxy-5-(methylthio)pent-1-en-3-one => 4-Methylthio-2-oxobutanoic acid. 1,2-Dihydroxy-5-(methylthio)pent-1-en-3-one + Oxygen <=> 4-Methylthio-2-oxobutanoic acid + Formate (R07364, EC 1.13.11.54). Catalysed by 1,2-dihydroxy-3-keto-5-methylthiopentene dioxygenase: HUN01_11430.
  Methanethiol => L-Methionine. O-Acetyl-L-homoserine + Methanethiol <=> L-Methionine + Acetate (R00651, EC 2.5.1.49). Catalysed by O-acetylhomoserine (thiol)-lyase: HUN01_02095, HUN01_34695.
  1,2-Dihydroxy-5-(methylthio)pent-1-en-3-one => 3-(Methylthio)propanoate. 1,2-Dihydroxy-5-(methylthio)pent-1-en-3-one + Oxygen <=> 3-(Methylthio)propanoate + Formate + CO (R07363, EC 1.13.11.53). Catalysed by 1,2-dihydroxy-3-keto-5-methylthiopentene dioxygenase: HUN01_11430.
  L-Aspartate 4-semialdehyde => L-Homocysteine. Hydrogen sulfide + L-Aspartate 4-semialdehyde + 2 Reduced ferredoxin + 2 H+ <=> L-Homocysteine + H2O + 2 Oxidized ferredoxin (R12505, EC 2.8.1.16). Catalysed by L-aspartate semialdehyde sulfurtransferase: HUN01_20545; L-aspartate semialdehyde sulfurtransferase ferredoxin: HUN01_09820.
  L-Homoserine => O-Acetyl-L-homoserine. Acetyl-CoA + L-Homoserine <=> CoA + O-Acetyl-L-homoserine (R01776, EC 2.3.1.31). Catalysed by homoserine O-acetyltransferase/O-succinyltransferase: metX.
  O-Acetyl-L-homoserine => L-Homocysteine. O-Acetyl-L-homoserine + Hydrogen sulfide <=> L-Homocysteine + Acetate (R01287, EC 2.5.1.49). Catalysed by O-acetylhomoserine (thiol)-lyase: HUN01_02095, HUN01_34695.
  O-Acetyl-L-homoserine => L-Homocysteine. O-Acetyl-L-homoserine + Thiosulfate + Thioredoxin + H+ <=> L-Homocysteine + Sulfite + Thioredoxin disulfide + Acetate (R02026). Catalysed by O-acetylhomoserine (thiol)-lyase: HUN01_02095, HUN01_34695.
  gamma-L-Glutamyl-L-2-aminobutyrate => Ophthalmate. ATP + gamma-L-Glutamyl-L-2-aminobutyrate + Glycine <=> ADP + Orthophosphate + Ophthalmate (R10994, EC 6.3.2.3). Catalysed by glutathione synthase: gshB (HUN01_17760).
  3-Sulfino-L-alanine => 3-Sulfinylpyruvate. 3-Sulfino-L-alanine + 2-Oxoglutarate <=> 3-Sulfinylpyruvate + L-Glutamate (R02619, EC 2.6.1.1). Catalysed by aspartate aminotransferase: HUN01_34240.
  Mercaptopyruvate => 3-Mercaptolactate. 3-Mercaptolactate + NAD+ <=> Mercaptopyruvate + NADH + H+ (R03104, EC 1.1.1.27). Catalysed by L-lactate dehydrogenase: HUN01_21615.
  Mercaptopyruvate => Pyruvate. Mercaptopyruvate + Thioredoxin <=> Hydrogen sulfide + Pyruvate + Thioredoxin disulfide (R03105, EC 2.8.1.2). Catalysed by thiosulfate/3-mercaptopyruvate sulfurtransferase: HUN01_13400, HUN01_18500, HUN01_33365, HUN01_34680.
  L-Cysteine <=> Mercaptopyruvate. L-Cysteine + 2-Oxoglutarate <=> Mercaptopyruvate + Glutamate (R00896, EC 2.6.1.1). Catalysed by aspartate aminotransferase: HUN01_34240.
  L-Cysteate <=> 3-Sulfopyruvate. L-Cysteate + 2-Oxoglutarate <=> 3-Sulfopyruvate + L-Glutamate (R02433, EC 2.6.1.1). Catalysed by aspartate aminotransferase: HUN01_34240.
  3-Phosphonooxypyruvate <=> 3-Phospho-D-glycerate. 3-Phospho-D-glycerate + NAD+ <=> 3-Phosphonooxypyruvate + NADH + H+ (R01513, EC 1.1.1.95). Catalysed by D-3-phosphoglycerate dehydrogenase / 2-oxoglutarate reductase: HUN01_31625.
  O-Phospho-L-serine => L-Cysteine. O-Phospho-L-serine + Hydrogen sulfide <=> L-Cysteine + Orthophosphate (R07274, EC 2.5.1.47). Catalysed by cysteine synthase: cysK, HUN01_10830.
  (2R)-3-Sulfolactate <=> 3-Sulfopyruvate. (2R)-3-Sulfolactate + NAD+ <=> 3-Sulfopyruvate + NADH + H+ (R07136, EC 1.1.1.37). Catalysed by malate dehydrogenase: mdh (HUN01_14545).

Modules complete in this genome
  Cysteine biosynthesis, serine => cysteine (M00021)
  Methionine degradation (M00035)
